One subsystem of AGORA2 Staphylococcus capitis SK14, a genome-scale metabolic model of Staphylococcus capitis SK14, version 2.01: 18 reactions and 16 genes.

reaction | equation | compartment | EC | gene rule | PMID
ATP:2-deoxy-5-hydroxymethylcytidine-5-diphosphate phosphotransferase | 2-Deoxy-5-hydroxymethylcytidine-5-diphosphate + ATP <=> 2-Deoxy-5-hydroxymethylcytidine-5-triphosphate + ADP | cytosol | - | WP_002433889.1 | -
dCTP aminohydrolase (dUMP-forming) | dCTP + 2 H2O => dUMP + Ammonium + Diphosphate | cytosol | - | STACA0001_RS10975 or WP_002436745.1 | -
5-Nucleotidase (dUMP) | dUMP + H2O => Deoxyuridine + phosphate | cytosol | 3.1.3.5, 3.1.3.89 | STACA0001_RS03980 | -
Dihydropyrimidinase (5, 6-Dihydrouracil) | 5,6-dihydrouracil + H2O => N-carbamoyl-beta-alaninate + H+ | cytosol | 3.5.2.2 | STACA0001_RS11310 or STACA0001_RS00875 | -
DUTP Diphosphatase | dUTP + H2O => dUMP + H+ + Diphosphate | cytosol | 3.6.1.-, 3.6.1.23, 3.6.1.9 | STACA0001_RS10630 or (STACA0001_RS03320 or WP_002433118.1) | -
5-Nucleotidase (UMP) | H2O + UMP => phosphate + Uridine | cytosol | 3.1.3.5 | STACA0001_RS03980 | -
Pyrimidine-Nucleoside Phosphorylase (Uracil) | phosphate + Uridine <=> alpha-D-Ribose 1-phosphate + uracil | cytosol | 2.4.2.2, 2.4.2.3 | WP_002435504.1 or STACA0001_RS08895 | -
pyrimidine nucleoside phosphorylase cytosine | cytosine + alpha-D-Ribose 1-phosphate <=> Cytidine + phosphate | cytosol | 2.4.2.2 | WP_002435504.1 or STACA0001_RS08895 | -
Cytidine Deaminase | Cytidine + H2O + H+ => Ammonium + Uridine | cytosol | 3.5.4.5 | (STACA0001_RS10975 or WP_002436745.1) or STACA0001_RS08375 | -
5-Nucleotidase (CMP) | CMP + H2O => Cytidine + phosphate | cytosol | 3.1.3.5, 3.1.3.91 | STACA0001_RS03980 | -
5-Nucleotidase (dTMP) | dTMP + H2O => phosphate + Thymidine | cytosol | 3.1.3.35, 3.1.3.5, 3.1.3.89 | STACA0001_RS03980 | -
5, 6-Dihydrouracil:NAD+ Oxidoreductase | 5,6-dihydrouracil + NAD+ => H+ + NADH + uracil | cytosol | 1.3.1.1 | STACA0001_RS04515 or WP_002433540.1 | -
5, 6-Dihydrothymine:NAD+ Oxidoreductase | H+ + NADH + Thymine => 5,6-dihydrothymine + NAD+ | cytosol | 1.3.1.1 | STACA0001_RS04515 or WP_002433540.1 | -
Dihydropyrimidinase (Dihydrothymine) | 5,6-dihydrothymine + H2O => 3-Ureidoisobutyrate + H+ | cytosol | 3.5.2.2 | STACA0001_RS11310 or STACA0001_RS00875 | -
dCMP deaminase irreversible | dCMP + H2O + H+ => dUMP + Ammonium | cytosol | - | STACA0001_RS10875 | -
Deoxycytidine Deaminase | Deoxycytidine + H2O + H+ => Deoxyuridine + Ammonium | cytosol | 3.5.4.5 | (WP_002436745.1 or STACA0001_RS10975) or STACA0001_RS08375 | -
5-Nucleotidase (dCMP) | dCMP + H2O => Deoxycytidine + phosphate | cytosol | 3.1.3.5, 3.1.3.89 | STACA0001_RS03980 | -
ATP:Deoxycitidine 5-Phosphotransferase | ATP + Deoxycytidine => ADP + dCMP + H+ | cytosol | 2.7.1.74 | WP_002433233.1 | -

Subsystem: Pyrimidine catabolism